Organism: candidate division MSBL1 archaeon SCGC-AAA259E19. Proteins placed by automatic annotation (unreviewed entries).

Member: phosphoenolpyruvate carboxykinase (GTP) (EC 4.1.1.32). Genes: pckG (AKJ65_00435, A0A133UNP1)
  oxaloacetate + GTP = phosphoenolpyruvate + GDP + CO2 [RHEA:10388]

Pathway: gluconeogenesis (carbohydrate biosynthesis) in candidate division MSBL1 archaeon SCGC-AAA259E19.
